Aflatoxin biosynthesis in Emericella nidulans (strain FGSC A4 / ATCC 38163 / CBS 112.46 / NRRL 194 / M139)
Subsystem of Path2Models BMID000000141085, a genome-scale metabolic model of Emericella nidulans (strain FGSC A4 / ATCC 38163 / CBS 112.46 / NRRL 194 / M139). It holds 1 reaction and 1 gene.
The model assigns no subsystems; reactions are grouped by the KEGG pathway of their KEGG reaction, so a group may be only a fragment of its pathway. Arrows are two-way because the pipeline did not curate directions.

- H(+) + malonyl-CoA(5-) + ADP + phosphate ⇌ acetyl-CoA(4-) + ATP + bicarbonate in the intracellular. Acetyl-CoA:carbon-dioxide ligase (ADP-forming) (EC 6.4.1.2), encoded by AN6126_2. KEGG R00742.